Terpenoid backbone biosynthesis - Pauljensenia hongkongensis
KEGG pathway phon00900
Organism: Pauljensenia hongkongensis (Prokaryotes > Bacteria > Actinomycetota > Pauljensenia)
Projected from a reference pathway through KEGG orthologs, so not all of it need apply to this organism.
Only part of this genome's gene assignments is listed here.
Class: Metabolism > Metabolism of terpenoids and polyketides

Reactions:
- Geranyl diphosphate + Isopentenyl diphosphate => 2-cis,6-trans-Farnesyl diphosphate. Geranyl diphosphate + Isopentenyl diphosphate <=> 2-cis,6-trans-Farnesyl diphosphate + Diphosphate (R08528, EC 2.5.1.68). Catalysed by short-chain Z-isoprenyl diphosphate synthase: BH719_03645.
